DTDP-L-rhamnose biosynthesis in Xylella fastidiosa 9a5c

Class: Carbohydrate biosynthesis. Proteins placed by automatic annotation (unreviewed entries).

Member: dTDP-4-dehydrorhamnose 3,5-epimerase (EC 5.1.3.13). Genes: XF_0257 (Q9PGP1)
  dTDP-4-dehydro-6-deoxy-alpha-D-glucose = dTDP-4-dehydro-beta-L-rhamnose [RHEA:16969]
Member: dTDP-4-dehydrorhamnose reductase (EC 1.1.1.133). Genes: XF_0258 (Q9PGP0)
  dTDP-beta-L-rhamnose + NADP(+) = dTDP-4-dehydro-beta-L-rhamnose + NADPH + H(+) [RHEA:21796]
